One subsystem of EMBL GEMs Chlorobium luteolum DSM 273, a genome-scale metabolic model of Chlorobium luteolum DSM 273: 5 reactions and 4 genes.
The model file names no subsystems; reactions are grouped by the subsystem or pathway that their identifiers have in BiGG, VMH, KEGG or MetaCyc, so a group may be only a fragment of its pathway.

reaction | equation | compartment | EC | gene rule | PMID
D-serine dehydrogenase | NADP+ + D-Serine ⇌ 2-Aminomalonate semialdehyde + H+ + NADPH | cytosol | - | WP_011358041.1 | -
L-serine dehydrogenase | NADP+ + L-Serine ⇌ 2-Aminomalonate semialdehyde + H+ + NADPH | cytosol | 1.1.1.276 | WP_011358041.1 | -
Phosphoserine phosphatase (L-serine) | H2O + O-Phospho-L-serine → Phosphate + L-Serine | cytosol | 3.1.3.3 | WP_011358660.1 | -
Glycine hydroxymethyltransferase, reversible | L-Serine + 5,6,7,8-Tetrahydrofolate ⇌ Glycine + H2O + 5,10-Methylenetetrahydrofolate | cytosol | 2.1.2.1 | WP_011358316.1 | -
Glycine C-acetyltransferase | Acetyl-CoA + Glycine ⇌ L-2-Amino-3-oxobutanoate + CoA | cytosol | 2.3.1.37 | WP_011357020.1 | -

Subsystem: Glycine and Serine Metabolism